Roseitalea-porphyridii (paromita98/RECONSTRUCTION-OF-GENOME-SCALE-METABOLIC-MODEL): oxalate degradation II
Organism: Roseitalea porphyridii
3 reactions and 2 genes.

reaction | equation | compartment | EC | gene rule | PMID
Succinyl-CoA:oxalate CoA-transferase | H+ + Oxalate + Succinyl-CoA <=> Succinate + Oxalyl-CoA | cytosol | 2.8.3.2 | NZ_CP036532_1_1037441_1036251 or NZ_CP036532_1_3237983_3236841 | -
oxalyl-CoA carboxy-lyase (formyl-CoA-forming) | H+ + Oxalyl-CoA => CO2 + Formyl-CoA | cytosol | 4.1.1.8 | - | -
formyl-CoA:oxalate CoA-transferase | Oxalate + Formyl-CoA <=> Formate + Oxalyl-CoA | cytosol | 2.8.3.16 | - | -